Organism: Phyllobacterium myrsinacearum. Proteins placed by automatic annotation (unreviewed entries).

Sub-pathway: protoheme from protoporphyrin-IX
Step 1 of 1: protoporphyrin ferrochelatase (EC 4.98.1.1); coproporphyrin ferrochelatase (EC 4.99.1.9). Genes: hemH (C5750_00255, A0A2S9JWC9), hemH (FHW16_004913, A0A839ESK7)
  heme b + 2 H(+) = protoporphyrin IX + Fe(2+) [RHEA:22584]
  Fe-coproporphyrin III + 2 H(+) = coproporphyrin III + Fe(2+) [RHEA:49572]

Pathway: protoheme biosynthesis (porphyrin-containing compound metabolism) in Phyllobacterium myrsinacearum.
